L-valine degradation in Phenylobacterium hankyongense

Class: Amino-acid degradation. Proteins placed by automatic annotation (unreviewed entries).

Member: 3-hydroxyisobutyrate dehydrogenase (EC 1.1.1.31). Genes: mmsB (DJ021_16295, A0A328B1G5)
  3-hydroxy-2-methylpropanoate + NAD(+) = 2-methyl-3-oxopropanoate + NADH + H(+) [RHEA:17681]
